Organism: Marinobacterium mangrovicola. Proteins placed by automatic annotation (unreviewed entries).

Sub-pathway: precorrin-2 from uroporphyrinogen III
Step 1 of 1: uroporphyrinogen-III C-methyltransferase (EC 2.1.1.107); precorrin-2 dehydrogenase (EC 1.3.1.76); sirohydrochlorin ferrochelatase (EC 4.99.1.4). Genes: cysG (CLV83_0530, A0A4R1GJ94)
  uroporphyrinogen III + 2 S-adenosyl-L-methionine = precorrin-2 + 2 S-adenosyl-L-homocysteine + H(+) [RHEA:32459]
  precorrin-2 + NAD(+) = sirohydrochlorin + NADH + 2 H(+) [RHEA:15613]
  siroheme + 2 H(+) = sirohydrochlorin + Fe(2+) [RHEA:24360]

Not placed at a step:
Other members. Genes: CLV83_2872 (A0A4R1GG83)

Pathway: siroheme biosynthesis (porphyrin-containing compound metabolism) in Marinobacterium mangrovicola.
